Protein homeostasis > protein quality control > mitochondrial Hsp70 chaperone system
Ceratophyllum demersum, MapMan bin assignment (PLAZA 5.0)

Identifier: 19.1.3
Parent bin: Protein homeostasis > protein quality control
Child terms with annotated genes: Protein homeostasis > protein quality control > mitochondrial Hsp70 chaperone system > chaperone (mtHsc70) (2); Protein homeostasis > protein quality control > mitochondrial Hsp70 chaperone system > co-chaperone (Hsp40) (2); Protein homeostasis > protein quality control > mitochondrial Hsp70 chaperone system > nucleotide exchange factor (MGE) (3)

Protein homeostasis > protein quality control > mitochondrial Hsp70 chaperone system > chaperone (mtHsc70) (2):
CDE04G2475, CDE02G4530

Protein homeostasis > protein quality control > mitochondrial Hsp70 chaperone system > co-chaperone (Hsp40) (2):
CDE02G4723, CDE08G0747

Protein homeostasis > protein quality control > mitochondrial Hsp70 chaperone system > nucleotide exchange factor (MGE) (3):
CDE05G1473, CDE04G3046, CDE02G2896
